aspartate superpathway

Organism: Streptococcus pneumoniae TIGR4
Source: SPNE170187Cyc 17.0 (computationally predicted pathway/genome database)

Reactions in order:
[aspartate biosynthesis]
1. L-glutamate + oxaloacetate => L-aspartate + 2-oxoglutarate (EC 2.6.1.1; ASPAMINOTRANS-RXN)
   enzyme: aspartate aminotransferase, encoded by SP_1544; located in unknown space
[methionine biosynthesis I]
2. L-homoserine + succinyl-CoA => O-succinyl-L-homoserine + coenzyme A (EC 2.3.1.46; HOMSUCTRAN-RXN)
   enzyme: homoserine O-succinyltransferase, encoded by SP_1576; located in cytoplasm
3. L-cysteine + O-succinyl-L-homoserine => H+ + succinate + L-cystathionine (EC 2.5.1.48; O-SUCCHOMOSERLYASE-RXN)
   enzyme: cystathionine gamma-synthase, encoded by SP_1525; located in cytoplasm
4. L-cystathionine + H2O => H+ + ammonia + pyruvate + L-homocysteine (EC 4.4.1.8; CYSTATHIONINE-BETA-LYASE-RXN)
   enzyme: cystathionine-β-lyase, encoded by SP_1525; located in cytoplasm; evidence: computational, PMID 15189570
5. L-homocysteine + 5-methyl-tetrahydrofolate => L-methionine + tetrahydrofolate (EC 2.1.1.13; HOMOCYSMETB12-RXN)
   no enzyme is linked to this step in the database
6. 4 H+ + 5-methyltetrahydropteroyltri-L-glutamate + L-homocysteine => tetrahydropteroyl tri-L-glutamate + L-methionine (EC 2.1.1.14; HOMOCYSMET-RXN)
   enzyme: 5-methyltetrahydropteroyltriglutamate--homocysteine S-methyltransferase, encoded by SP_0585; located in cytoplasm
   follows step 4
[lysine biosynthesis I]
7. L-aspartate + ATP => L-aspartyl-4-phosphate + ADP (EC 2.7.2.4; ASPARTATEKIN-RXN)
   enzyme: aspartate kinase, encoded by SP_0413; located in cytoplasm
8. L-aspartyl-4-phosphate + NADPH + H+ => L-aspartate-semialdehyde + phosphate + NADP+ (EC 1.2.1.11; ASPARTATE-SEMIALDEHYDE-DEHYDROGENASE-RXN)
   enzyme: aspartate-semialdehyde dehydrogenase, encoded by SP_1013; located in cytoplasm
9. pyruvate + L-aspartate-semialdehyde => (4S)-4-hydroxy-2,3,4,5-tetrahydro-(2S)-dipicolinate + H2O + H+ (EC 4.3.3.7; DIHYDRODIPICSYN-RXN)
   enzyme: dihydrodipicolinate synthase, encoded by dapA (SP_1014); located in cytoplasm
10. (4S)-4-hydroxy-2,3,4,5-tetrahydro-(2S)-dipicolinate + NADPH + H+ => (S)-2,3,4,5-tetrahydrodipicolinate + NADP+ + H2O (EC 1.17.1.8; RXN-14014)
   enzyme: dihydrodipicolinate reductase, encoded by SP_1555; located in cytoplasm
11. H2O + (S)-2,3,4,5-tetrahydrodipicolinate + succinyl-CoA => N-succinyl-2-amino-6-ketopimelate + coenzyme A (EC 2.3.1.117; TETHYDPICSUCC-RXN)
   enzyme: 2,3,4,5-tetrahydropyridine-2,6-carboxylate N-succinyltransferase, encoded by SP_2097; located in cytoplasm
12. L-glutamate + N-succinyl-2-amino-6-ketopimelate => 2-oxoglutarate + N-succinyl-L,L-2,6-diaminopimelate (EC 2.6.1.17; SUCCINYLDIAMINOPIMTRANS-RXN)
   enzyme: N-succinyldiaminopimelate-aminotransferase, encoded by SP_0035; located in cytoplasm; evidence: computational, PMID 15189570
13. H2O + N-succinyl-L,L-2,6-diaminopimelate => L,L-diaminopimelate + succinate (EC 3.5.1.18; SUCCDIAMINOPIMDESUCC-RXN)
   no enzyme is linked to this step in the database
14. L,L-diaminopimelate => meso-diaminopimelate (EC 5.1.1.7; DIAMINOPIMEPIM-RXN)
   no enzyme is linked to this step in the database
15. H+ + meso-diaminopimelate => CO2 + L-lysine (EC 4.1.1.20; DIAMINOPIMDECARB-RXN)
   enzyme: diaminopimelate decarboxylase, encoded by SP_1978; located in cytoplasm
[S-adenosyl-L-methionine biosynthesis]
16. ATP + L-methionine + H2O => phosphate + diphosphate + S-adenosyl-L-methionine (EC 2.5.1.6; S-ADENMETSYN-RXN)
   enzyme: S-adenosylmethionine synthetase, encoded by SP_0762; located in cytoplasm
[NAD biosynthesis I (from aspartate)]
17. L-aspartate + oxygen => H+ + α-iminosuccinate + hydrogen peroxide (EC 1.4.3.16; L-ASPARTATE-OXID-RXN)
   no enzyme is linked to this step in the database
18. α-iminosuccinate + dihydroxyacetone phosphate => quinolinate + 2 H2O + phosphate (EC 2.5.1.72; QUINOLINATE-SYNTHA-RXN)
   no enzyme is linked to this step in the database
19. 5-phospho-α-D-ribose 1-diphosphate + quinolinate + 2 H+ => β-nicotinate D-ribonucleotide + diphosphate + CO2 (EC 2.4.2.19; QUINOPRIBOTRANS-RXN)
   enzyme: nicotinate-nucleotide pyrophosphorylase, encoded by SP_2016; located in cytoplasm
20. β-nicotinate D-ribonucleotide + ATP + H+ => nicotinate adenine dinucleotide + diphosphate (EC 2.7.7.18; NICONUCADENYLYLTRAN-RXN)
   enzyme: nicotinic acid mononucleotide adenylyltransferase, encoded by nadD (SP_1747); located in cytoplasm
21. ammonia + ATP + nicotinate adenine dinucleotide => AMP + diphosphate + NAD+ (EC 6.3.1.5; NAD-SYNTH-NH3-RXN)
   enzyme: NAD synthetase, encoded by nadE (SP_1420); located in cytoplasm
22. ATP + nicotinate adenine dinucleotide + L-glutamine + H2O => H+ + L-glutamate + AMP + diphosphate + NAD+ (EC 6.3.5.1; NAD-SYNTH-GLN-RXN)
   enzyme: NAD+ synthetase, glutamine dependent, encoded by nadE (SP_1420); located in cytoplasm; evidence: computational, PMID 15189570
   follows step 20

Genes (15): SP_1544, SP_1576, SP_1525, SP_0585, SP_0413, SP_1013, dapA, SP_1555, SP_2097, SP_0035, SP_1978, SP_0762, SP_2016, nadD, nadE

Identifier: PWY0-781
Sub-pathways: S-adenosyl-L-methionine biosynthesis; NAD biosynthesis I (from aspartate); superpathway of lysine, threonine and methionine biosynthesis I; aspartate biosynthesis
Evidence: computational
